AGORA2 Gorillibacterium timonense CSUR P2011: Vitamin B2 metabolism
Organism: Gorillibacterium timonense CSUR P2011
12 reactions and 13 genes.
Reactions are grouped by the subsystem they have in other AGORA2 strains.

1. 3,4-Dihydroxy-2-butanone-4-phosphate synthase, EC 4.1.99.12
   D-ribulose 5-phosphate(2-) => 3,4-dihydroxy-2-butanone 4-phosphate + Formate + H+  (cytoplasm)
   Genes: BN2684_RS19600

2. riboflavin synthase, EC 2.5.1.9
   4-(1-D-Ribitylamino)-5-aminouracil + 3,4-dihydroxy-2-butanone 4-phosphate => 6,7-Dimethyl-8-(1-D-ribityl)lumazine + 2 H2O + phosphate  (cytoplasm)
   Genes: BN2684_RS19605

3. riboflavin synthase, EC 2.5.1.9
   2 6,7-Dimethyl-8-(1-D-ribityl)lumazine => 4-(1-D-Ribitylamino)-5-aminouracil + Riboflavin  (cytoplasm)
   Genes: BN2684_RS19595

4. Riboflavin Kinase, EC 2.7.1.26
   ATP + Riboflavin => ADP + FMN + H+  (cytoplasm)
   Genes: BN2684_RS20630

5. FMN Adenylyltransferase, EC 2.7.7.2
   ATP + FMN + H+ => FAD + Diphosphate  (cytoplasm)
   Genes: BN2684_RS20630

6. FMN reductase, EC 1.5.1.29
   FMN + H+ + NADPH => Reduced FMN + NADP+  (cytoplasm)
   Genes: BN2684_RS17815

7. GTP cyclohydrolase II, EC 3.5.4.25
   GTP + 3 H2O => 2,5-Diamino-6-hydroxy-4-(5-phosphoribosylamino)-pyrimidine + Formate + 2 H+ + Diphosphate  (cytoplasm)
   Genes: BN2684_RS19600

8. diaminohydroxyphosphoribosylaminopyrimidine deaminase, EC 3.5.4.26
   2,5-Diamino-6-hydroxy-4-(5-phosphoribosylamino)-pyrimidine + H2O + H+ => 5-Amino-6-(5-phosphoribosylamino)uracil + Ammonium  (cytoplasm)
   Genes: BN2684_RS19590

9. 5-amino-6-(5-phosphoribosylamino)uracil reductase, EC 1.1.1.193
   5-Amino-6-(5-phosphoribosylamino)uracil + H+ + NADPH => 5-Amino-6-(5-phosphoribitylamino)uracil + NADP+  (cytoplasm)
   Genes: BN2684_RS19590

10. pyrimidine phosphatase, EC 3.1.3.-
   5-Amino-6-(5-phosphoribitylamino)uracil + H2O => 4-(1-D-Ribitylamino)-5-aminouracil + phosphate  (cytoplasm)
   Genes: BN2684_RS12100

11. GTP diphosphokinase, EC 2.7.6.5
   ATP + GTP => AMP + Guanosine 3-diphosphate 5-triphosphate + H+  (cytoplasm)
   Genes: BN2684_RS10855 or BN2684_RS18110 or BN2684_RS16415 or BN2684_RS19560

12. 5-Nucleotidase (dTMP), EC 3.1.3.35, 3.1.3.5, 3.1.3.89
   H2O + NMN => phosphate + N-Ribosylnicotinamide  (cytoplasm)
   Genes: BN2684_RS13540 or BN2684_RS22240